Gamma-glutamyl cycle

Organism: Arabidopsis lyrata
Source: Plant Reactome R-ALY-1119342

Inferred computationally, by protein orthology, from the curated rice pathway; names of forms and residue numbers follow that pathway's proteins.

Parent pathway: Cofactor biosyntheses

Steps (the source gives no order):

(1) 5-oxoprolinase (ATP-hydrolysing)
OPRO + H2O + ATP => L-Glu + Pi + ADP
Location: cytosol
Catalyst: LOC9306641, 5-oxoprolinase (ATP-hydrolyzing) activity (EC 3.5.2.9)
Where:
  OPRO = 5-oxo-L-prolinate
  L-Glu = L-glutamate(1-)

(2) glutathione synthetase
gGluCys + ATP + Gly => GSH + Pi + ADP
Location: cytosol
Catalyst: LOC9308343, glutathione synthase activity (EC 6.3.2.3)
Where:
  gGluCys = L-gamma-glutamyl-L-cysteinate(1-)
  Gly = glycine zwitterion
  GSH = glutathionate(1-)

Genes (2): LOC9306641, LOC9308343